Organism: Triticum aestivum
Source: MapMan bin assignment (PLAZA 5.0)

Genes assigned to this bin (3):
- LOC123044329 (rubisco accumulation factor 1, chloroplastic)
- LOC123119513 (rubisco accumulation factor 1, chloroplastic)
- LOC123180946 (rubisco accumulation factor 1, chloroplastic)

MapMan bin: Photosynthesis > calvin cycle > ribulose-1,5-bisphosphat carboxylase/oxygenase (RuBisCo) activity > RuBisCo assembly > assembly factor (RAF1)
Identifier: 1.2.1.2.5
Parent bin: Photosynthesis > calvin cycle > ribulose-1,5-bisphosphat carboxylase/oxygenase (RuBisCo) activity > RuBisCo assembly
